Organism: Sporomusa termitida DSM 4440, genome GCF_007641255.1 (Negativicutes); 5 of 9 orthologous groups of one pathway present.

- UbiA, 4-hydroxybenzoate polyprenyltransferase (COG0382; EC 2.5.1.39): SPTER_RS06720 (WP_144349616.1, 283 aa)
  an all-trans-polyprenyl diphosphate + 4-hydroxybenzoate = a 4-hydroxy-3-(all-trans-polyprenyl)benzoate + diphosphate
- UbiD, 3-polyprenyl-4-hydroxybenzoate decarboxylase catalytic subunit (COG0043; EC 4.1.1.98): SPTER_RS06715 (WP_144349615.1, 486 aa), SPTER_RS13865 (WP_144350933.1, 498 aa), SPTER_RS15495 (WP_144351204.1, 450 aa), SPTER_RS15560 (WP_144351215.1, 499 aa), SPTER_RS24205 (WP_144353128.1, 496 aa)
  a 4-hydroxy-3-(all-trans-polyprenyl)benzoate + H(+) = a 2-(all-trans-polyprenyl)phenol + CO2
- UbiX, 3-polyprenyl-4-hydroxybenzoate decarboxylase partner subunit (COG0163; EC 2.5.1.129): SPTER_RS04855 (WP_144349295.1, 182 aa), SPTER_RS13860 (WP_144350932.1, 192 aa), SPTER_RS15600 (WP_144351222.1, 184 aa), SPTER_RS17530 (WP_144351569.1, 185 aa)
  dimethylallyl phosphate + FMNH2 = prenylated FMNH2 + phosphate
- AarF, Probable protein kinase of UbiI (COG0661): SPTER_RS05575 (WP_144349416.1, 558 aa)
- UbiG, 2-polyprenyl-6-hydroxyphenol methylase (COG2227; EC 2.1.1.222): SPTER_RS03065 (WP_144349002.1, 273 aa), SPTER_RS04725 (WP_211367474.1, 230 aa), SPTER_RS09635 (WP_144350214.1, 237 aa), SPTER_RS13425 (WP_144350849.1, 248 aa), SPTER_RS18790 (WP_144351794.1, 278 aa), SPTER_RS21775 (WP_144352312.1, 288 aa)
  a 3-(all-trans-polyprenyl)benzene-1,2-diol + S-adenosyl-L-methionine = a 2-methoxy-6-(all-trans-polyprenyl)phenol + S-adenosyl-L-homocysteine + H(+)
Not found in this genome: UbiC (COG3161), UbiH (COG0654), COQ7 (COG2941), COQ4 (COG5031)

Pathway or system: Ubiquinone biosynthesis.
